Organism: Chlamydomonas reinhardtii
Source: MapMan bin assignment (PLAZA 5.0)

Component MPC1 (1):
- CHLRE_02g113100v5 (uncharacterized protein)

Component MPC2 (1):
- CHLRE_10g433400v5 (uncharacterized protein)

MapMan bin: Solute transport > carrier-mediated transport > MPC pyruvate carrier complex
Identifier: 24.2.22
Parent bin: Solute transport > carrier-mediated transport
Child terms with annotated genes: Solute transport > carrier-mediated transport > MPC pyruvate carrier complex > component MPC1 (1); Solute transport > carrier-mediated transport > MPC pyruvate carrier complex > component MPC2 (1)
